Organism: Acer truncatum
Source: MapMan bin assignment (PLAZA 5.0)

Subgroup 1 (2):
Atru.chr6.1394, Atru.chr7.2011

MapMan bin: Protein modification > lipidation > Cys-linked S-acylation
Identifier: 18.3.3
Parent bin: Protein modification > lipidation
Child terms with annotated genes: Protein modification > lipidation > Cys-linked S-acylation > protein S-acyltransferase (2)
